Protein lipoylation via endogenous pathway in Leptomonas seymouri

Class: Protein modification. Proteins placed by automatic annotation (unreviewed entries).

Sub-pathway: protein N(6)-(lipoyl)lysine from octanoyl-[acyl-carrier-protein]
Step 2 of 2: lipoyl synthase (EC 2.8.1.8). Genes: ABL78_0810 (A0A0N0P8Y2)
  [[Fe-S] cluster scaffold protein carrying a second [4Fe-4S](2+) cluster] + N(6)-octanoyl-L-lysyl-[protein] + 2 oxidized [2Fe-2S]-[ferredoxin] + 2 S-adenosyl-L-methionine + 4 H(+) = [[Fe-S] cluster scaffold protein] + N(6)-[(R)-dihydrolipoyl]-L-lysyl-[protein] + 4 Fe(3+) + 2 hydrogen sulfide + 2 5'-deoxyadenosine + 2 L-methionine + 2 reduced [2Fe-2S]-[ferredoxin] [RHEA:16585]

Not placed at a step:
Other members. Genes: ABL78_2372 (A0A0N1I7P2)
